Organism: Pontivivens insulae. Proteins placed by automatic annotation (unreviewed entries).

Sub-pathway: L-homocysteine from O-succinyl-L-homoserine
Step 1 of 1. Genes: metZ (POI8812_02273, A0A2R8ACJ1)
  O-succinyl-L-homoserine + hydrogen sulfide = L-homocysteine + succinate [RHEA:27826]

Sub-pathway: L-homoserine from L-aspartate
Step 1 of 3: aspartate kinase (EC 2.7.2.4). Genes: lysC (POI8812_00367, A0A2R8A755)
  L-aspartate + ATP = 4-phospho-L-aspartate + ADP [RHEA:23776]
Step 2 of 3: aspartate-semialdehyde dehydrogenase (EC 1.2.1.11). Genes: asd2 (POI8812_03323, A0A2R8AFM0)
  L-aspartate 4-semialdehyde + phosphate + NADP(+) = 4-phospho-L-aspartate + NADPH + H(+) [RHEA:24284]

Sub-pathway: O-acetyl-L-homoserine from L-homoserine
Step 1 of 1: homoserine O-acetyltransferase (EC 2.3.1.31). Genes: metA (POI8812_01571, A0A2R8AAL1)
  L-homoserine + acetyl-CoA = O-acetyl-L-homoserine + CoA [RHEA:13701]

Not placed at a step:
Other members. Genes: hom (POI8812_02766, A0A2R8ADX7)

Pathway: L-methionine biosynthesis via de novo pathway (amino-acid biosynthesis) in Pontivivens insulae.
